Benzoate degradation in Agrobacterium fabrum str C58
Subsystem of AGORA2 Agrobacterium fabrum str C58, a genome-scale metabolic model of Agrobacterium fabrum str C58, version 2.01. It holds 6 reactions and 10 genes.

reaction | equation | compartment | EC | gene rule | PMID
protocatechuate 3,4-dioxygenase | Protocatechuate + O2 -> 3-Carboxy-cis,cis-muconate + 2 H+ | cytosol | 1.13.11.3 | pcaG or pcaH | -
2-Carboxy-2,5-dihydro-5-oxofuran-2-acetate lyase (decyclizing) | 2-Carboxy-2,5-dihydro-5-oxofuran-2-acetate <-> 3-Carboxy-cis,cis-muconate + H+ | cytosol | 5.5.1.2 | ATU_RS21280 | -
catechol 1,2-dioxygenase | Catechol + O2 -> cis,cis-Muconate + H+ | cytosol | 1.13.11.1 | graB | -
muconate cycloisomerase | cis,cis-Muconate + H+ <-> mucolactone | cytosol | 5.5.1.1 | ATU_RS26160 | -
4-carboxymuconolactone decarboxylase | 2-Carboxy-2,5-dihydro-5-oxofuran-2-acetate + H+ -> 5-Oxo-4,5-dihydrofuran-2-acetate + CO2 | cytosol | 4.1.1.44 | ATU_RS24980 or ATU_RS04225 or pcaC | -
3-oxoadipate enol-lactone hydrolase | 5-Oxo-4,5-dihydrofuran-2-acetate + H2O -> 3-Oxoadipate + H+ | cytosol | 3.1.1.24 | ATU_RS19815 or pcaD | -

Genes: pcaG, pcaH, graB, ATU_RS24980, ATU_RS04225, pcaC, ATU_RS26160, ATU_RS19815, pcaD, ATU_RS21280